Cell wall organisation > cutin and suberin > cutin polyester biosynthesis > cutin synthase (CD)
Anthoceros agrestis, MapMan bin assignment (PLAZA 5.0)

Identifier: 21.9.5.2
Parent bin: Cell wall organisation > cutin and suberin > cutin polyester biosynthesis

Genes assigned to this bin (1):
- AagrBONN_evm.TU.Sc2ySwM_117.3162
